Pathway: Quorum sensing - Sulfuriroseicoccus oceanibius
KEGG pathway soa02024
Organism: Sulfuriroseicoccus oceanibius (Prokaryotes > Bacteria > Verrucomicrobiota > Sulfuriroseicoccus)
Derived from the reference map by orthology, which does not show that the pathway is active here.
Class: Cellular Processes > Cellular community - prokaryotes

Genes:
trpE (G3M56_007860): anthranilate synthase component I [K01657; EC 4.1.3.27]
G3M56_013540: 3-deoxy-7-phosphoheptulonate synthase [K01626; EC 2.5.1.54]
G3M56_013550: 3-deoxy-7-phosphoheptulonate synthase [K01626; EC 2.5.1.54]
G3M56_013595: Crp/Fnr family transcriptional regulator [K10914]
ribD (G3M56_003390): bifunctional diaminohydroxyphosphoribosylaminopyrimidine deaminase/5-amino-6-(5-phosphoribosylamino)uracil reductase RibD [K11752; EC 3.5.4.26, 1.1.1.193]
G3M56_006200: efflux transporter outer membrane subunit [K18139]
G3M56_008355: efflux transporter outer membrane subunit [K18139]
G3M56_012845: peptide ABC transporter substrate-binding protein [K15580]
G3M56_012850: ABC transporter permease [K15581]
G3M56_012855: ABC transporter permease [K15582]
G3M56_012860: ABC transporter ATP-binding protein [K15583]
G3M56_012800: ABC transporter ATP-binding protein [K02031]
G3M56_012795: ABC transporter ATP-binding protein [K02032]
G3M56_012865: ABC transporter ATP-binding protein [K02032]
G3M56_009845: YidC/Oxa1 family insertase periplasmic-domain containing protein [K03217]
secD (G3M56_000175): protein translocase subunit SecD [K12257]
G3M56_004025: preprotein translocase subunit SecE [K03073]
secG (G3M56_005450): preprotein translocase subunit SecG [K03075]
secY (G3M56_004440): preprotein translocase subunit SecY [K03076]
yajC (G3M56_000180): preprotein translocase subunit YajC [K03210]
secA (G3M56_011265): preprotein translocase subunit SecA [K03070; EC 7.4.2.8]
ftsY (G3M56_007820): signal recognition particle-docking protein FtsY [K03110]
ffh (G3M56_003685): signal recognition particle protein [K03106; EC 3.6.5.4]
